Phosphatidylinositol phosphate biosynthesis in Trueperella bialowiezensis

Class: Phospholipid metabolism. Proteins placed by automatic annotation (unreviewed entries).

Member. Genes: pgsA1 (NCTC13354_00168, A0A3S4UXT0)
  a CDP-1,2-diacyl-sn-glycerol + 1D-myo-inositol 3-phosphate = a 1,2-diacyl-sn-glycero-3-phospho-(1D-myo-inositol-3-phosphate) + CMP + H(+) [RHEA:60504]
  1,2-di-(9Z-octadecenoyl)-sn-glycero-3-cytidine-5'-diphosphate + 1D-myo-inositol 3-phosphate = 1,2-di-(9Z-octadecenoyl)-sn-glycero-3-phospho-(1D-myo-inositol-3-phosphate) + CMP + H(+) [RHEA:61216]
